Organism: Carica papaya
Source: MapMan bin assignment (PLAZA 5.0)

Genes assigned to this bin (1):
- Cpa.g.sc126.37

MapMan bin: RNA processing > pre-mRNA splicing > U1/U2/U4/U5-associated Sm accessory ribonucleoprotein complex > component Sm-E
Identifier: 16.2.2.5
Parent bin: RNA processing > pre-mRNA splicing > U1/U2/U4/U5-associated Sm accessory ribonucleoprotein complex
